Glycerol degradation via glycerol kinase pathway in Boudabousia liubingyangii

Class: Polyol metabolism. Proteins placed by automatic annotation (unreviewed entries).

Sub-pathway: sn-glycerol 3-phosphate from glycerol
Step 1 of 1: glycerol kinase (EC 2.7.1.30). Genes: glpK (BSR29_05055, A0A1Q5PLD0)
  glycerol + ATP = sn-glycerol 3-phosphate + ADP + H(+) [RHEA:21644]
